Gut microbiome atlas model msp_0735: Vitamin B6 metabolism
Organism: Monoglobus pectinilyticus (metagenomic species pangenome msp_0735)
5 reactions.
The model file names no subsystems; reactions are grouped by the subsystem or pathway that their identifiers have in BiGG, VMH, KEGG or MetaCyc, so a group may be only a fragment of its pathway.

reaction | equation | compartment | EC | gene rule | PMID
ATP:pyridoxal 5'-phosphotransferase | ATP + Pyridoxal -> ADP + Pyridoxal phosphate | cytosol | 2.7.1.35 | - | -
ATP:pyridoxal 5'-phosphotransferase | ATP + Pyridoxol -> ADP + Pyridoxine phosphate | cytosol | 2.7.1.35 | - | -
ATP:pyridoxal 5'-phosphotransferase | ATP + PM -> ADP + Pyridoxamine phosphate | cytosol | 2.7.1.35 | - | -
O-Phospho-4-hydroxy-L-threonine:2-oxoglutarate aminotransferase | 2-Oxoglutarate + 4-(Phosphonooxy)-threonine <-> L-Glutamate + 2-Oxo-3-hydroxy-4-phosphobutanoate | cytosol | 2.6.1.52 | - | -
O-Phospho-4-hydroxy-L-threonine phospho-lyase (adding water) | H2O + 4-(Phosphonooxy)-threonine -> Phosphate + H+ + 4-Hydroxy-L-threonine | cytosol | 4.2.3.1 | - | -